L-lysine biosynthesis via DAP pathway in Arachnia propionica

Class: Amino-acid biosynthesis. Proteins placed by automatic annotation (unreviewed entries).

Sub-pathway: (S)-tetrahydrodipicolinate from L-aspartate
Step 1 of 4: aspartate kinase (EC 2.7.2.4). Genes: lysC (NCTC12967_02756, A0A3N4D164)
  L-aspartate + ATP = 4-phospho-L-aspartate + ADP [RHEA:23776]
Step 2 of 4: aspartate-semialdehyde dehydrogenase (EC 1.2.1.11). Genes: asd (NCTC12967_00429, A0A3S4Y5H2)
  L-aspartate 4-semialdehyde + phosphate + NADP(+) = 4-phospho-L-aspartate + NADPH + H(+) [RHEA:24284]
Step 3 of 4: 4-hydroxy-tetrahydrodipicolinate synthase (EC 4.3.3.7). Genes: dapA (NCTC12967_01129, A0A3S4VIK5)
  L-aspartate 4-semialdehyde + pyruvate = (2S,4S)-4-hydroxy-2,3,4,5-tetrahydrodipicolinate + H2O + H(+) [RHEA:34171]
Step 4 of 4: 4-hydroxy-tetrahydrodipicolinate reductase (EC 1.17.1.8). Genes: dapB (NCTC12967_01228, A0A3S5ESM9)
  (S)-2,3,4,5-tetrahydrodipicolinate + NADP(+) + H2O = (2S,4S)-4-hydroxy-2,3,4,5-tetrahydrodipicolinate + NADPH + H(+) [RHEA:35331]
  (S)-2,3,4,5-tetrahydrodipicolinate + NAD(+) + H2O = (2S,4S)-4-hydroxy-2,3,4,5-tetrahydrodipicolinate + NADH + H(+) [RHEA:35323]

Sub-pathway: LL-2,6-diaminopimelate from (S)-tetrahydrodipicolinate (succinylase route)
Step 1 of 3: 2,3,4,5-tetrahydropyridine-2,6-dicarboxylate N-succinyltransferase (EC 2.3.1.117). Genes: dapD (NCTC12967_01120, A0A3S4Y6I1)
  (S)-2,3,4,5-tetrahydrodipicolinate + succinyl-CoA + H2O = (S)-2-succinylamino-6-oxoheptanedioate + CoA [RHEA:17325]

Sub-pathway: DL-2,6-diaminopimelate from LL-2,6-diaminopimelate
Step 1 of 1: diaminopimelate epimerase (EC 5.1.1.7). Genes: dapF (NCTC12967_01322, A0A448MY60)
  (2S,6S)-2,6-diaminopimelate = meso-2,6-diaminopimelate [RHEA:15393]

Sub-pathway: L-lysine from DL-2,6-diaminopimelate
Step 1 of 1: diaminopimelate decarboxylase (EC 4.1.1.20). Genes: lysA (NCTC12967_01346, A0A3S4W6T7)
  meso-2,6-diaminopimelate + H(+) = L-lysine + CO2 [RHEA:15101]
